Glycerophospholipid metabolism in Niallia endozanthoxylica

Class: Membrane lipid metabolism. Proteins placed by automatic annotation (unreviewed entries).

Member: glycerol-3-phosphate dehydrogenase [NAD(P)(+)] (EC 1.1.1.94); glycerol-3-phosphate dehydrogenase (NAD(+)) (EC 1.1.1.8). Genes: gpsA (F4V44_09685, A0A5J5HUC3)
  sn-glycerol 3-phosphate + NAD(+) = dihydroxyacetone phosphate + NADH + H(+) [RHEA:11092]
  sn-glycerol 3-phosphate + NADP(+) = dihydroxyacetone phosphate + NADPH + H(+) [RHEA:11096]
Member: heptaprenylglyceryl phosphate synthase (EC 2.5.1.n9). Genes: pcrB (F4V44_11320, A0A5J5HTD6)
  sn-glycerol 1-phosphate + all-trans-heptaprenyl diphosphate = 3-heptaprenyl-sn-glycero-1-phosphate + diphosphate [RHEA:33495]
